One subsystem of 1217713.3 (emmamglass/ProbioticsAndWomensHealth), a genome-scale metabolic model of Acinetobacter proteolyticus: 12 reactions and 18 genes.
The model file names no subsystems; reactions are grouped by the subsystem or pathway that their identifiers have in BiGG, VMH, KEGG or MetaCyc, so a group may be only a fragment of its pathway.
Identifiers like ads:FPL17_07645 are KEGG genes, often of other species, which seem to stand in for this genome's matching genes.

reaction | equation | compartment | EC | gene rule | PMID
Udp-2,3-Diacylglucosamine Pyrophosphatase | H2O + UDP-2,3-bis(3-hydroxytetradecanoyl)glucosamine => 2 H+ + UMP + Lipid X | cytosol | 3.6.1.54 | ads:FPL17_07645 | -
Udp-2,3-Bis(3-Hydroxytetradecanoyl)Glucosamine:2,3-Bis-(3-Hydroxytetradecanoyl)-Alpha-D-Glucosaminyl-1-Phosphate 2,3-Bis(3-Hydroxytetradecanoyl)-Glucosaminyltransferase | Lipid X + UDP-2,3-bis(3-hydroxytetradecanoyl)glucosamine <=> Lipid A disaccharide + UDP | cytosol | 2.4.1.182 | bacc:BRDCF_p905 or ads:FPL17_05710 | -
Lipid-A 4'-Kinase | Lipid A disaccharide + ATP <=> Lipid IV(A) + ADP + H+ | cytosol | 2.7.1.130 | ads:FPL17_04195 or paeu:BN889_03330 | -
Cmp-3-Deoxy-D-Manno-Oct-2-Ulosonate:Lipid Iva 3-Deoxy-D-Manno-Oct-2-Ulosonate Transferase | CMP-KDO + Lipid IV(A) <=> KDO-lipid IV(A) + CMP + H+ | cytosol | 2.4.99.12 | ads:FPL17_15225 | -
Cmp-3-Deoxy-D-Manno-Oct-2-Ulosonate:(Kdo)-Lipid Iva 3-Deoxy-D-Manno-Oct-2-Ulosonate Transferase | KDO-lipid IV(A) + CMP-KDO <=> kdo2-lipid iva + CMP + H+ | cytosol | 2.4.99.13 | ads:FPL17_15225 | -
LAUROYLACYLTRAN-RXN | kdo2-lipid iva + Dodecanoyl-ACP <=> Lauroyl-KDO2-lipid IV(A) + ACP | cytosol | 2.3.1.-, 2.3.1.241 | ads:FPL17_11995 or ads:FPL17_17655 or gme:Gmet_1688 or ads:FPL17_08400 | -
(3R)-3-Hydroxymyristoyl-[Acyl-Carrier Protein]:Udp-3-O-[(3R)-3-Hydroxymyristoyl]-Alpha-D-Glucosamine N-Acetyltransferase | UDP-2,3-bis(3-hydroxytetradecanoyl)glucosamine + ACP <=> UDP-3-O-(beta-hydroxymyristoyl)-D-glucosamine + HMA | cytosol | 2.3.1.191 | ads:FPL17_06045 or lgt:E4T54_06310 | -
LpxC deacetylase | UDP-3-O-(beta-hydroxymyristoyl)-N-acetylglucosamine + H2O <=> Acetate + UDP-3-O-(beta-hydroxymyristoyl)-D-glucosamine | cytosol | 3.5.1.108 | ads:FPL17_15135 | -
(R)-3-Hydroxytetradecanoly-[Acyl-Carrier-Protein]:Udp-N-Acetyl-Glucosamine 3-O-(3-Hydroxytetradecanoyl)Transferase | UDP-N-acetylglucosamine + H+ + HMA <=> UDP-3-O-(beta-hydroxymyristoyl)-N-acetylglucosamine + ACP | cytosol | 2.3.1.129 | ads:FPL17_06035 | -
2-Dehydro-3-deoxy-D-octonate-8-phosphate | H2O + Phosphoenolpyruvate + D-Arabinose5-phosphate => 3-Deoxy-D-manno-octulosonate8-phosphate + Phosphate | cytosol | 2.5.1.55, 4.1.2.16 | ads:FPL17_04660 | -
3-Deoxy-Manno-Octulosonate-8-Phosphatase | H2O + 3-Deoxy-D-manno-octulosonate8-phosphate => Phosphate + KDO | cytosol | 3.1.3.45 | ads:FPL17_01500 | -
CTP:3-deoxy-D-manno-octulosonate cytidylyltransferase | CTP + KDO => CMP-KDO + PPi + H+ | cytosol | 2.7.7.38 | lyj:FKV23_08795 or ads:FPL17_04200 | -

Subsystem: Lipopolysaccharide biosynthesis